# ECM-receptor interaction - Sinocyclocheilus rhinocerous
KEGG pathway srx04512
Organism: Sinocyclocheilus rhinocerous (Eukaryotes > Animals > Fishes > Cypriniformes)
Derived from the reference map by orthology, which does not show that the pathway is active here.
Class: Environmental Information Processing > Signaling molecules and interaction

The extracellular matrix (ECM) consists of a complex mixture of structural and functional macromolecules and serves an important role in tissue and organ morphogenesis and in the maintenance of cell and tissue structure and function. Specific interactions between cells and the ECM are mediated by transmembrane molecules, mainly integrins and perhaps also proteoglycans, CD36, or other cell-surface-associated components. These interactions lead to a direct or indirect control of cellular activities such as adhesion, migration, differentiation, proliferation, and apoptosis. In addition, integrins function as mechanoreceptors and provide a force-transmitting physical link between the ECM and the cytoskeleton. Integrins are a family of glycosylated, heterodimeric transmembrane adhesion receptors that consist of noncovalently bound alpha- and beta-subunits.

[Interactions and regulation (reference wiring, genes placed by orthology)]
* col1a1b group (col1a1b, col2a1b, col4a5, col4a2, col4a3, col9a2, 107722140 [COL1A], 107717204 [COL1A], 107720033 [COL1A], 107731699 [COL1A], 107740634 [COL1A], 107731244 [COL2A], 107715436 [COL2A], 107730819 [COL4A], 107711551 [COL4A], 107715897 [COL4A], 107715912 [COL4A], 107721605 [COL4A], 107707901 [COL4A], 107750310 [COL4A], 107755689 [COL6A], 107725234 [COL6A], 107723650 [COL6A], 107705786 [COL6A], 107715812 [COL6A], 107715814 [COL6A], 107718214 [COL6A], 107718216 [COL6A], 107734282 [COL6A], 107734283 [COL6A], 107718896 [COL9A], 107719903 [COL9A], 107713563 [COL9A], 107712764 [COL9A], 107753862 [COL9A], 107747272 [COL9A], 107736861 [COL9A], 107727315 [COL9A]) activates the complex of itgb1b group (itgb1b, itgb1a, 107713907 [ITGB1], 107721734 [ITGB1]) + itga1.
* lamc1 group (lamc1, lamb1a, lamb1b, lama2, lama4, lamb2, lamb2l, lamb3, lamb4, 107726890 [LAMC1], 107739090 [LAMB1], 107740527 [LAMA1_2], 107747483 [LAMA1_2], 107743991 [LAMA1_2], 107705144 [LAMA3_5], 107708592 [LAMA3_5], 107727012 [LAMA3_5], 107705651 [LAMA3_5], 107737682 [LAMB2], 107737594 [LAMB2], 107722066 [LAMC2], 107726891 [LAMC2], 107757520 [LAMC3], 107718641 [LAMC3]) activates the complex of itgb1b group + itga1.
* col1a1b group activates the complex of 107713336 [ITGA2] group (107713336 [ITGA2], 107713338 [ITGA2], 107744091 [ITGA2], 107744146 [ITGA2]) + itgb1b group.
* lamc1 group activates the complex of 107713336 [ITGA2] group + itgb1b group.
* 107721590 [FN1]/107716781 [FN1] activates the complex of itga8/107717802 [ITGA8] + itgb1b group.
* vtnb activates the complex of itga8/107717802 [ITGA8] + itgb1b group.
* tnxbb group (tnxbb, 107725145 [TN], 107709842 [TN], 107715756 [TN], 107722078 [TN], 107726886 [TN], 107722042 [TN], 107726927 [TN], 107757727 [TN], 107715542 [TN]) activates the complex of itga8/107717802 [ITGA8] + itgb1b group.
* The complex of 107729354 [NPNT]/107757009 [NPNT]/107750194 [NPNT] + frem1a group (frem1a, 107730863 [FREM1_2], 107715059 [FREM1_2], 107720635 [FREM1_2], 107728586 [FREM1_2], 107718779 [FREM1_2], 107752721 [FREM1_2]) + 107746850 [FRAS1]/107752371 [FRAS1] activates the complex of itga8/107717802 [ITGA8] + itgb1b group.
* vtnb activates the complex of itgav/107752904 [ITGAV] + itgb3a/107727289 [ITGB3]/107706862 [ITGB3].
* 107721590 [FN1]/107716781 [FN1] activates the complex of itgav/107752904 [ITGAV] + itgb3a/107727289 [ITGB3]/107706862 [ITGB3].
* vwf activates the complex of itgav/107752904 [ITGAV] + itgb3a/107727289 [ITGB3]/107706862 [ITGB3].
* col1a1b group activates 107749566 [CD44]/107740054 [CD44].
* 107749566 [CD44]/107740054 [CD44] is linked to Hyaluronic acid via Hyaluronic acid.
* 107721590 [FN1]/107716781 [FN1] activates 107749566 [CD44]/107740054 [CD44].
* lamc1 group activates 107749566 [CD44]/107740054 [CD44].
* col1a1b group activates 107708113 [SDC4]/107723923 [SDC4].
* 107721590 [FN1]/107716781 [FN1] activates 107708113 [SDC4]/107723923 [SDC4].
* 107706882 [CHAD]/107727306 [CHAD] activates the complex of 107713336 [ITGA2] group + itgb1b group.
* lamc1 group activates the complex of itga3b/107708875 [ITGA3]/107709989 [ITGA3] + itgb1b group.
* reln/107728186 [RELN] activates the complex of itga3b/107708875 [ITGA3]/107709989 [ITGA3] + itgb1b group.
* thbs1a group (thbs1a, thbs4a, thbs3a, thbs3b, 107719693 [THBS1], 107721311 [THBS1], 107756566 [THBS1], 107755534 [THBS2S], 107705413 [THBS2S], 107720209 [THBS2S], 107705968 [THBS2S], 107714313 [THBS2S], 107731553 [THBS2S], 107707836 [THBS2S], 107739867 [THBS2S], 107747026 [THBS2S], 107733073 [THBS2S], 107737158 [THBS2S]) activates the complex of itga3b/107708875 [ITGA3]/107709989 [ITGA3] + itgb1b group.
* col1a1b group activates the complex of itga3b/107708875 [ITGA3]/107709989 [ITGA3] + itgb1b group.
* tnxbb group activates the complex of itga9/107754575 [ITGA9] + itgb1b group.
* col1a1b group activates the complex of itga9/107754575 [ITGA9] + itgb1b group.
* lamc1 group activates the complex of itga9/107754575 [ITGA9] + itgb1b group.
* tnxbb group activates the complex of itgav/107752904 [ITGAV] + itgb3a/107727289 [ITGB3]/107706862 [ITGB3].
* thbs1a group activates the complex of itgav/107752904 [ITGAV] + itgb3a/107727289 [ITGB3]/107706862 [ITGB3].
* vtnb activates the complex of itga2b + itgb3a/107727289 [ITGB3]/107706862 [ITGB3].
* 107721590 [FN1]/107716781 [FN1] activates the complex of itga2b + itgb3a/107727289 [ITGB3]/107706862 [ITGB3].
* vwf activates the complex of itga2b + itgb3a/107727289 [ITGB3]/107706862 [ITGB3].
* thbs1a group activates the complex of itga2b + itgb3a/107727289 [ITGB3]/107706862 [ITGB3].
* thbs1a group activates 107708113 [SDC4]/107723923 [SDC4].
* tnxbb group activates 107708113 [SDC4]/107723923 [SDC4].
* lamc1 group activates sv2a group (sv2a, 107755746 [SV2], 107720517 [SV2], 107731077 [SV2], 107714041 [SV2], 107726650 [SV2], 107713605 [SV2], 107738666 [SV2], 107748435 [SV2]).
* 107721590 [FN1]/107716781 [FN1] activates the complex of itga3b/107708875 [ITGA3]/107709989 [ITGA3] + itgb1b group.
* 107721590 [FN1]/107716781 [FN1] activates the complex of itga4/107717001 [ITGA4] + itgb1b group.
* col1a1b group activates the complex of 107707172 [ITGA10]/107743189 [ITGA10] + itgb1b group.
* col1a1b group activates the complex of 107745098 [ITGA11] group (107745098 [ITGA11], 107738627 [ITGA11], 107740496 [ITGA11], 107755089 [ITGA11]) + itgb1b group.
* 107721590 [FN1]/107716781 [FN1] activates the complex of itgav/107752904 [ITGAV] + itgb1b group.
* vtnb activates the complex of itgav/107752904 [ITGAV] + itgb5/107725247 [ITGB5].
* 107721590 [FN1]/107716781 [FN1] activates the complex of 107718899 [ITGB6]/107747010 [ITGB6] + itgav/107752904 [ITGAV].
* thbs1a group activates cd36/107755879 [CD36].
* vwf activates the complex of 107736950 [GP9] + 107714586 [GP1BB]/107713039 [GP1BB] + 107737937 [GP1BA] + 107715693 [GP5]/107741564 [GP5].
* 107721590 [FN1]/107716781 [FN1] activates the complex of itga5/107723722 [ITGA5] + itgb1b group.
* lamc1 group activates the complex of itga6l group (itga6l, itga6a, 107738477 [ITGA6], 107708686 [ITGA6], 107742949 [ITGA6]) + itgb1b group.
* vtnb activates the complex of itgav/107752904 [ITGAV] + itgb1b group.
* tnxbb group activates the complex of 107718899 [ITGB6]/107747010 [ITGB6] + itgav/107752904 [ITGAV].
* col1a1b group activates the complex of itgb8/107709728 [ITGB8] + itgav/107752904 [ITGAV].
* 107721590 [FN1]/107716781 [FN1] activates the complex of itgb8/107709728 [ITGB8] + itgav/107752904 [ITGAV].
* lamc1 group activates the complex of itgb8/107709728 [ITGB8] + itgav/107752904 [ITGAV].
* lamc1 group activates 107757307 [DAG1]/107708488 [DAG1].
* 107716114 [AGRN]/107737670 [AGRN] activates 107757307 [DAG1]/107708488 [DAG1].
* 107745451 [HSPG2]/107716070 [HSPG2] activates 107757307 [DAG1]/107708488 [DAG1].
* lamc1 group activates the complex of itga7/107713863 [ITGA7] + itgb1b group.
* 107721590 [FN1]/107716781 [FN1] activates the complex of itga4/107717001 [ITGA4] + 107711053 [ITGB7]/107740576 [ITGB7].
* vtnb activates the complex of itgb8/107709728 [ITGB8] + itgav/107752904 [ITGAV].
* lamc1 group activates the complex of itgb4/107725294 [ITGB4] + itga6l group.
* 107707212 [HMMR]/107751923 [HMMR] is linked to Hyaluronic acid via Hyaluronic acid.

[Genes]
* 107722140: collagen alpha-2(I) chain-like [K06236]
* col1a1b (107708989): collagen alpha-1(I) chain-like isoform X1 [K06236]
* 107717204: collagen alpha-1(I) chain-like [K06236]
* 107720033: collagen alpha-1(I) chain-like [K06236]
* 107731699: collagen alpha-2(I) chain-like [K06236]
* 107740634: collagen alpha-1(I) chain-like isoform X1 [K06236]
* 107731244: collagen alpha-1(II) chain-like [K19719]
* col2a1b (107742021): collagen alpha-1(II) chain isoform X1 [K19719]
* 107715436: collagen alpha-1(II) chain-like isoform X1 [K19719]
* 107730819: LOW QUALITY PROTEIN: collagen alpha-4(IV) chain-like [K06237]
* col4a5 (107711567): collagen alpha-5(IV) chain isoform X1 [K06237]
* 107711551: collagen alpha-6(IV) chain-like [K06237]
* 107715897: collagen alpha-2(IV) chain-like [K06237]
* 107715912: collagen alpha-1(IV) chain-like isoform X1 [K06237]
* col4a2 (107721566): collagen alpha-2(IV) chain-like [K06237]
* 107721605: collagen alpha-1(IV) chain-like isoform X1 [K06237]
* 107707901: collagen alpha-5(IV) chain-like [K06237]
* col4a3 (107739767): collagen alpha-5(IV) chain-like [K06237]
* 107750310: collagen alpha-6(IV) chain-like [K06237]
* 107755689: collagen alpha-6(VI) chain-like [K06238]
* 107725234: collagen alpha-3(VI) chain-like [K06238]
* 107723650: collagen alpha-3(VI) chain-like [K06238]
* 107705786: collagen alpha-6(VI) chain-like [K06238]
* 107715812: collagen alpha-1(VI) chain-like [K06238]
* 107715814: collagen alpha-2(VI) chain-like isoform X1 [K06238]
* 107718214: collagen alpha-1(VI) chain-like isoform X1 [K06238]
* 107718216: collagen alpha-2(VI) chain-like isoform X1 [K06238]
* 107734282: collagen alpha-6(VI) chain-like [K06238]
* 107734283: collagen alpha-6(VI) chain-like [K06238]
* col9a2 (107722164): collagen alpha-2(IX) chain-like [K08131]
* 107718896: collagen alpha-1(IX) chain-like [K08131]
* 107719903: collagen alpha-3(IX) chain-like [K08131]
* 107713563: collagen alpha-3(IX) chain-like isoform X1 [K08131]
* 107712764: collagen alpha-2(IX) chain-like [K08131]
* 107753862: collagen alpha-1(IX) chain-like [K08131]
* 107747272: collagen alpha-1(IX) chain-like [K08131]
* 107736861: collagen alpha-1(IX) chain-like [K08131]
* 107727315: collagen alpha-2(IX) chain-like [K08131]
* lama2 (107711612): LOW QUALITY PROTEIN: laminin subunit alpha-2 [K05637]
* 107740527: LOW QUALITY PROTEIN: laminin subunit alpha-2-like [K05637]
* 107747483: laminin subunit alpha-1-like [K05637]
* 107743991: laminin subunit alpha-1-like [K05637]
* 107705144: laminin subunit alpha-3-like [K06240]
* 107708592: laminin subunit alpha-3-like [K06240]
* 107727012: LOW QUALITY PROTEIN: laminin subunit alpha-5-like [K06240]
* 107705651: laminin subunit alpha-5-like [K06240]
* lama4 (107715692): laminin subunit alpha-4 [K06241]
* lamb1a (107712496): laminin subunit beta-1 [K05636]
* 107739090: laminin subunit beta-1-like [K05636]
* lamb1b (107755155): laminin subunit beta-1-like [K05636]
* 107737682: laminin subunit beta-2-like [K06243]
* lamb2 (107712697): laminin subunit beta-2-like [K06243]
* 107737594: laminin subunit beta-2-like isoform X1 [K06243]
* lamb2l (107712713): laminin subunit beta-1-like [K06243]
* lamb3 (107710800): laminin subunit beta-3 [K06244]
* lamb4 (107712510): laminin subunit beta-4-like [K06245]
* lamc1 (107722047): laminin subunit gamma-1 [K05635]
* 107726890: laminin subunit gamma-1-like [K05635]
* 107722066: laminin subunit gamma-2-like [K06246]
* 107726891: LOW QUALITY PROTEIN: laminin subunit gamma-2-like [K06246]
* 107757520: laminin subunit gamma-3-like [K06247]
* 107718641: laminin subunit gamma-3-like [K06247]
* 107706882: chondroadherin-like [K06248]
* 107727306: chondroadherin-like [K06248]
* 107728186: reelin-like [K06249; EC 3.4.21.-]
* reln (107711363): reelin [K06249; EC 3.4.21.-]
* 107719693: thrombospondin-1-like [K16857]
* 107721311: thrombospondin-1-like [K16857]
* thbs1a (107743901): thrombospondin-1-like isoform X1 [K16857]
* 107756566: thrombospondin-1-like [K16857]
* thbs4a (107756306): thrombospondin-4-B-like isoform X1 [K04659]
* 107755534: thrombospondin-2-like isoform X1 [K04659]
* thbs3a (107719129): thrombospondin-3a [K04659]
* 107705413: thrombospondin-2-like [K04659]
* 107720209: thrombospondin-4-B-like [K04659]
* 107705968: thrombospondin-4-B-like [K04659]
* 107714313: thrombospondin-3a-like [K04659]
* 107731553: thrombospondin-3b-like [K04659]
* 107707836: thrombospondin-2-like [K04659]
* 107739867: thrombospondin-2-like isoform X1 [K04659]
* 107747026: thrombospondin-4-like [K04659]
* thbs3b (107738600): thrombospondin-3b [K04659]
* 107733073: thrombospondin-4-like [K04659]
* 107737158: thrombospondin-4-B [K04659]
* 107721590: fibronectin-like [K05717]
* 107716781: fibronectin-like [K05717]
* vtnb (107731971): vitronectin-like [K06251]
* 107725145: LOW QUALITY PROTEIN: tenascin-like [K06252]
* 107709842: tenascin-like [K06252]
* 107715756: tenascin-like [K06252]
* tnxbb (107724633): tenascin-like [K06252]
* 107722078: tenascin-N-like isoform X1 [K06252]
* 107726886: LOW QUALITY PROTEIN: tenascin-R-like [K06252]
* 107722042: tenascin-R-like [K06252]
* 107726927: tenascin-N-like isoform X1 [K06252]
* 107757727: tenascin-X-like isoform X1 [K06252]
* 107715542: tenascin-like [K06252]
* 107729354: nephronectin-like isoform X1 [K06824]
* 107757009: nephronectin-like isoform X1 [K06824]
* 107750194: nephronectin-like [K06824]
* 107746850: extracellular matrix protein FRAS1-like [K23379]
* 107752371: extracellular matrix protein FRAS1-like [K23379]
* 107730863: FRAS1-related extracellular matrix protein 2-like [K23380]
* 107715059: FRAS1-related extracellular matrix protein 1-like [K23380]
* 107720635: FRAS1-related extracellular matrix protein 2-like isoform X1 [K23380]
* 107728586: FRAS1-related extracellular matrix protein 1-like [K23380]
* frem1a (107738332): FRAS1-related extracellular matrix protein 1 [K23380]
* 107718779: FRAS1-related extracellular matrix protein 2-like [K23380]
* 107752721: FRAS1-related extracellular matrix protein 2-like [K23380]
* vwf (107736173): von Willebrand factor [K03900]
* 107716114: LOW QUALITY PROTEIN: agrin-like [K06254]
* 107737670: agrin-like [K06254]
* 107745451: basement membrane-specific heparan sulfate proteoglycan core protein-like [K06255]
* 107716070: basement membrane-specific heparan sulfate proteoglycan core protein-like [K06255]
* itga1 (107713335): integrin alpha-1 isoform X1 [K06480]
* 107713336: integrin alpha-2-like [K06481]
* 107713338: integrin alpha-2-like [K06481]
* 107744091: integrin alpha-2-like [K06481]
* 107744146: integrin alpha-2-like [K06481]
* itga2b (107725055): integrin alpha-8-like [K06476]
* 107708875: LOW QUALITY PROTEIN: integrin alpha-3-like [K06482]
* 107709989: integrin alpha-3-like [K06482]
* itga3b (107739753): integrin alpha-3 [K06482]
* itga4 (107755364): integrin alpha-4 [K06483]
* 107717001: integrin alpha-4-like isoform X1 [K06483]
* itga5 (107756357): integrin alpha-5 [K06484]
* 107723722: integrin alpha-5-like [K06484]
* itga6l (107740164): integrin alpha-6-like isoform X1 [K06485]
* 107738477: integrin alpha-6-like [K06485]
* itga6a (107745248): LOW QUALITY PROTEIN: integrin alpha-6-like [K06485]
* 107708686: integrin alpha-6-like [K06485]
* 107742949: integrin alpha-6-like [K06485]
* 107713863: integrin alpha-7-like [K06583]
* itga7 (107713866): integrin alpha-7-like isoform X1 [K06583]
* 107717802: integrin alpha-8-like [K06584]
* itga8 (107738861): integrin alpha-8 [K06584]
* itga9 (107733329): integrin alpha-9 [K06585]
* 107754575: integrin alpha-9-like [K06585]
* 107707172: integrin alpha-10-like [K06586]
* 107743189: integrin alpha-10-like [K06586]
* 107745098: integrin alpha-11-like isoform X1 [K06587]
* 107738627: integrin alpha-11-like [K06587]
* 107740496: integrin alpha-11-like [K06587]
* 107755089: integrin alpha-11-like [K06587]
* itgav (107749889): integrin alpha-V [K06487]
* 107752904: integrin alpha-V-like [K06487]
* itgb1b (107749113): integrin beta-1-A-like [K05719]
* itgb1a (107734314): integrin beta-1-like [K05719]
* 107713907: integrin beta-1-like [K05719]
* 107721734: integrin beta-1-like [K05719]
* 107727289: integrin beta-3-like [K06493]
* 107706862: integrin beta-3-like [K06493]
* itgb3a (107754700): integrin beta-3-like isoform X1 [K06493]
* 107725294: LOW QUALITY PROTEIN: integrin beta-4-like [K06525]
* itgb4 (107758026): integrin beta-4-like isoform X1 [K06525]
* 107725247: integrin beta-5-like isoform X1 [K06588]
* itgb5 (107723672): integrin beta-5-like [K06588]
* 107718899: integrin beta-6-like [K06589]
* 107747010: integrin beta-6-like [K06589]
* 107711053: integrin beta-7-like [K06590]
* 107740576: integrin beta-7-like [K06590]
* 107709728: integrin beta-8-like [K06591]
* itgb8 (107755959): integrin beta-8 isoform X1 [K06591]
* 107749566: CD44 antigen-like [K06256]
* 107740054: CD44 antigen-like [K06256]
* 107708113: syndecan-4-like [K16338]
* 107723923: syndecan-4-like [K16338]
* 107755746: synaptic vesicle glycoprotein 2C-like isoform X1 [K06258]
* 107720517: synaptic vesicle glycoprotein 2B-like [K06258]
* 107731077: synaptic vesicle glycoprotein 2C-like [K06258]
* sv2a (107728488): LOW QUALITY PROTEIN: synaptic vesicle glycoprotein 2A [K06258]
* 107714041: synaptic vesicle glycoprotein 2B-like [K06258]
* 107726650: synaptic vesicle glycoprotein 2A-like [K06258]
* 107713605: synaptic vesicle glycoprotein 2C-like [K06258]
* 107738666: synaptic vesicle glycoprotein 2B-like [K06258]
* 107748435: synaptic vesicle glycoprotein 2C-like [K06258]
* cd36 (107710677): platelet glycoprotein 4 [K06259]
* 107755879: platelet glycoprotein 4-like [K06259]
* 107715693: platelet glycoprotein V-like [K06260]
* 107741564: platelet glycoprotein V-like [K06260]
* 107737937: platelet glycoprotein Ib alpha chain-like [K06261]
* 107714586: platelet glycoprotein Ib beta chain-like [K06262]
* 107713039: platelet glycoprotein Ib beta chain-like isoform X1 [K06262]
* 107736950: platelet glycoprotein IX-like [K06263]
* 107757307: dystroglycan-like [K06265]
* 107708488: dystroglycan-like [K06265]
* 107707212: hyaluronan-mediated motility receptor-like [K06267]
* 107751923: hyaluronan mediated motility receptor-like isoform X1 [K06267]

[Compounds on the reference map, across all species]
Hyaluronic acid

[Related pathways]
* Focal adhesion
